# Phosphonate and phosphinate metabolism - Lelliottia jeotgali
KEGG pathway lef00440
Organism: Lelliottia jeotgali (Prokaryotes > Bacteria > Enterobacteria > Lelliottia)
The steps and any description are KEGG's general ones. This genome's genes are matched to them by orthology.
Class: Metabolism > Metabolism of other amino acids

Natural products containing carbon-phosphorous bonds, so-called C-P compounds, are derivatives of phosphonate and phosphinate with substitution of alkyl group for hydrogen of phosphorus-hydrogen bonds. C-P compounds have been found in many organisms, but only protists and bacteria, mostly Actinobacteria, have biosynthetic capacity. A common reaction in the biosynthetic pathway is C-P bond forming reaction from phosphoenolpyruvate (PEP) to phosphonopyruvate (PnPy) catalyzed by PEP phosphomutase. 2-Aminoethylphosphonate (AEP) is the most abundant C-P compound in the natural world. AEP derivatives include phosphonoprotein, phosphonoglycan, and phosphonolipid. Other known C-P compounds are bioactive substances used in medicine (antibiotics) and agriculture (herbicide) such as fosfomycin, FR-33289, rhizocticin, and bialaphos.

## Reactions
  Methylphosphonate => alpha-D-Ribose 1-methylphosphonate 5-triphosphate. ATP + Methylphosphonate <=> alpha-D-Ribose 1-methylphosphonate 5-triphosphate + Adenine (R10185, EC 2.7.8.37). Catalysed by alpha-D-ribose 1-methylphosphonate 5-triphosphate synthase subunit PhnL: LJPFL01_0350; alpha-D-ribose 1-methylphosphonate 5-triphosphate synthase subunit PhnI: LJPFL01_0353; alpha-D-ribose 1-methylphosphonate 5-triphosphate synthase subunit PhnH: LJPFL01_0354; alpha-D-ribose 1-methylphosphonate 5-triphosphate synthase subunit PhnG: LJPFL01_0355.
  alpha-D-Ribose 1-methylphosphonate 5-triphosphate => alpha-D-Ribose 1-methylphosphonate 5-phosphate. alpha-D-Ribose 1-methylphosphonate 5-triphosphate + H2O <=> alpha-D-Ribose 1-methylphosphonate 5-phosphate + Diphosphate (R10186, EC 3.6.1.63). Catalysed by alpha-D-ribose 1-methylphosphonate 5-triphosphate diphosphatase: LJPFL01_0349.
  alpha-D-Ribose 1-methylphosphonate 5-phosphate => Methane + alpha-D-Ribose 1,2-cyclic phosphate 5-phosphate. alpha-D-Ribose 1-methylphosphonate 5-phosphate + S-Adenosyl-L-methionine + Reduced acceptor <=> alpha-D-Ribose 1,2-cyclic phosphate 5-phosphate + Methane + L-Methionine + 5'-Deoxyadenosine + Acceptor (R10204, EC 4.7.1.1). Catalysed by alpha-D-ribose 1-methylphosphonate 5-phosphate C-P lyase: LJPFL01_0352.
  alpha-D-Ribose 1,2-cyclic phosphate 5-phosphate => D-Ribose 1,5-bisphosphate. alpha-D-Ribose 1,2-cyclic phosphate 5-phosphate + H2O <=> D-Ribose 1,5-bisphosphate (R10205, EC 3.1.4.55). Catalysed by phosphoribosyl 1,2-cyclic phosphate phosphodiesterase: LJPFL01_0346.
  2-Aminoethylphosphonate => 2-Acetamidoethylphosphonate. Acetyl-CoA + 2-Aminoethylphosphonate <=> 2-Acetamidoethylphosphonate + CoA (R11479, EC 2.3.1.280). Catalysed by (aminoalkyl)phosphonate N-acetyltransferase / [protein]-L-lysine N-acetyltransferase: LJPFL01_0347.

## Compounds on the reference map, across all species
Pyruvate; Acetate; Glycine; Formate; Phosphoenolpyruvate; Acetaldehyde; D-Ribose 5-phosphate; D-Ribose 1,5-bisphosphate; Methane; 3-Phosphonopyruvate; Phosphonoacetaldehyde; 2-Aminoethylphosphonate; L-Phosphinothricin; 2-Amino-3-phosphonopropanoate; CMP-2-aminoethylphosphonate; CMP-N-trimethyl-2-aminoethylphosphonate; Diacylglyceryl-2-aminoethylphosphonate; Diacylglyceryl-N-trimethyl-2-aminoethylphosphonate; Lipophosphonoglycan; (2-Amino-1-hydroxyethyl)phosphonate; N-Monomethyl-2-aminoethylphosphonate; N-Dimethyl-2-aminoethylphosphonate; Ceramide 2-aminoethylphosphonate; Phosphonoacetate; Ciliatocholate; 1-Carboxyvinyl carboxyphosphonate; 3-(Hydrohydroxyphosphoryl)pyruvate; 2-Hydroxyethylphosphonate; Hydroxymethylphosphonate; Phosphonoformate; Bialaphos; N-Trimethyl-2-aminoethylphosphonate; Rhizocticin B; 2-Oxo-4-phosphonobutanoate; FR 900098; Formylphosphonate; Rhizocticin A; Phosphonoformyl-CMP; 2-Phosphinomethylmalate; Deamino-alpha-keto-demethylphosphinothricin; N-Acetyldemethylphosphinothricin; N-Acetyldemethylphosphinothricin tripeptide; N-Acetylbialaphos; N-Acetylphosphinothricin; Rhizocticin C; Rhizocticin D; Demethylphosphinothricin; Methylphosphonate; alpha-D-Ribose 1-methylphosphonate 5-triphosphate; alpha-D-Ribose 1-methylphosphonate 5-phosphate; alpha-D-Ribose 1,2-cyclic phosphate 5-phosphate; D-Ribose 2,5-bisphosphate; 3-Phosphinomethylmalate; 2-Acetamidoethylphosphonate; N-Ethylacetamide; (R)-2-(Phosphonomethyl)malate

## Related pathways
  Glycolysis / Gluconeogenesis; Pentose phosphate pathway; Glycine, serine and threonine metabolism
